A KEGG organism pathway
Organism: Rhizophagus irregularis (Eukaryotes > Fungi > Fungi incertae sedis > Mucoromycota)
Projected from a reference pathway through KEGG orthologs, so not all of it need apply to this organism.

Reaction sequence 1 (genes listed for only part of it)
1. Phosphoenolpyruvate => Oxaloacetate. Reaction R00345. No gene is listed for this step.
2. Oxaloacetate <=> L-Aspartate. L-Aspartate + 2-Oxoglutarate <=> Oxaloacetate + L-Glutamate (R00355, EC 2.6.1.1). Catalysed by aspartate aminotransferase, cytoplasmic: OCT59_022430; aspartate aminotransferase, mitochondrial: OCT59_022423.
3. L-Aspartate <=> Oxaloacetate. Reaction R00355 (OCT59_022430, OCT59_022423), as in step 2 of reaction sequence 1.
4. Oxaloacetate => Phosphoenolpyruvate. ATP + Oxaloacetate <=> ADP + Phosphoenolpyruvate + CO2 (R00341, EC 4.1.1.49). Catalysed by phosphoenolpyruvate carboxykinase (ATP): OCT59_010805.

Further reactions
* Oxaloacetate => (S)-Malate. (S)-Malate + NAD+ <=> Oxaloacetate + NADH + H+ (R00342, EC 1.1.1.37). Catalysed by malate dehydrogenase: OCT59_014593, OCT59_024871.

The pathway described above: Carbon fixation in photosynthetic organisms - Rhizophagus irregularis
KEGG pathway rie00710
Class: Metabolism > Energy metabolism
